Tyrosine metabolism - Paenibacillus hunanensis
KEGG pathway phk00350
Organism: Paenibacillus hunanensis (Prokaryotes > Bacteria > Bacilli > Paenibacillus)
Genes are placed on KEGG's reference pathway by orthology. The organism may not use every step.
Class: Metabolism > Amino acid metabolism

[Reactions]
  L-Tyrosine <=> 3-(4-Hydroxyphenyl)pyruvate. L-Tyrosine + 2-Oxoglutarate <=> 3-(4-Hydroxyphenyl)pyruvate + L-Glutamate (R00734, EC 2.6.1.9). Catalysed by histidinol-phosphate aminotransferase: hisC (SK066_09400).
  Tyramine => 4-Hydroxyphenylacetaldehyde. Tyramine + H2O + Oxygen <=> 4-Hydroxyphenylacetaldehyde + Ammonia + Hydrogen peroxide (R02382, EC 1.4.3.21). Catalysed by primary-amine oxidase: SK066_09870.
  Dopamine => 3,4-Dihydroxyphenylacetaldehyde. Dopamine + H2O + Oxygen <=> 3,4-Dihydroxyphenylacetaldehyde + Ammonia + Hydrogen peroxide (R04300, EC 1.4.3.21). Catalysed by primary-amine oxidase: SK066_09870.
  3,4-Dihydroxyphenylethyleneglycol <=> 3,4-Dihydroxymandelaldehyde. 3,4-Dihydroxyphenylethyleneglycol + NAD+ <=> 3,4-Dihydroxymandelaldehyde + NADH + H+ (R04880, EC 1.1.1.1). Catalysed by S-(hydroxymethyl)glutathione dehydrogenase / alcohol dehydrogenase: SK066_12270; acetaldehyde dehydrogenase / alcohol dehydrogenase: adhE (SK066_08770).
